# Pyrimidine metabolism - Leuconostoc kimchii
KEGG pathway lki00240
Organism: Leuconostoc kimchii (Prokaryotes > Bacteria > Bacilli > Leuconostoc)
Genes are placed on KEGG's reference pathway by orthology. The organism may not use every step.
Only part of this genome's gene assignments is listed here.
Class: Metabolism > Nucleotide metabolism

Pyrimidine deoxyribonucleotide biosynthesis, UDP => dTTP (module M00938, complete in this genome):
(1) UDP => dUDP. dUDP + Thioredoxin disulfide + H2O <=> Thioredoxin + UDP (R02018, EC 1.17.4.1). Catalysed by ribonucleoside-diphosphate reductase alpha chain: LKI_06745; ribonucleoside-diphosphate reductase beta chain: LKI_06755.
(2) dUDP <=> dUTP. ATP + dUDP <=> ADP + dUTP (R02331, EC 2.7.4.6). Catalysed by nucleoside-diphosphate kinase: LKI_08065.
(3) dUTP => dUMP. dUTP + H2O <=> dUMP + Diphosphate (R02100, EC 3.6.1.23). Catalysed by dUTP diphosphatase: LKI_04310.
(4) dUMP => dTMP. dUMP + 5,10-Methylenetetrahydrofolate <=> Dihydrofolate + dTMP (R02101, EC 2.1.1.45). Catalysed by thymidylate synthase: LKI_07915.
(5) dTMP => dTDP. ATP + dTMP <=> ADP + dTDP (R02094, EC 2.7.4.9). Catalysed by dTMP kinase: LKI_06935.
(6) dTDP <=> dTTP. ATP + dTDP <=> ADP + dTTP (R02093, EC 2.7.4.6). Catalysed by nucleoside-diphosphate kinase: LKI_08065.

Pyrimidine ribonucleotide biosynthesis, UMP => UDP/UTP,CDP/CTP (module M00052, complete in this genome):
(1) UMP <=> UDP. ATP + UMP <=> ADP + UDP (R00158, EC 2.7.4.22). Catalysed by uridylate kinase: LKI_01195.
(2) UDP <=> UTP. ATP + UDP <=> ADP + UTP (R00156, EC 2.7.4.6). Catalysed by nucleoside-diphosphate kinase: LKI_08065.
(3) UTP => CTP. ATP + UTP + Ammonia <=> ADP + Orthophosphate + CTP (R00571, EC 6.3.4.2). Catalysed by CTP synthase: LKI_07825. Alternatively: ATP + UTP + L-Glutamine + H2O <=> ADP + Orthophosphate + CTP + L-Glutamate (R00573, EC 6.3.4.2). Catalysed by CTP synthase: LKI_07825.
(4) CTP <=> CDP. ATP + CDP <=> ADP + CTP (R00570, EC 2.7.4.6). Catalysed by nucleoside-diphosphate kinase: LKI_08065.

Deoxyribonucleotide biosynthesis, ADP/GDP/CDP/UDP => dATP/dGTP/dCTP/dUTP (module M00053, complete in this genome):
(1) ADP => dADP. dADP + Thioredoxin disulfide + H2O <=> Thioredoxin + ADP (R02017, EC 1.17.4.1). Catalysed by ribonucleoside-diphosphate reductase alpha chain: LKI_06745; ribonucleoside-diphosphate reductase beta chain: LKI_06755.
(2) dADP => dATP. ATP + dADP <=> ADP + dATP (R01137, EC 2.7.4.6). Catalysed by nucleoside-diphosphate kinase: LKI_08065.
(3) New starting compound: GDP => dGDP. dGDP + Thioredoxin disulfide + H2O <=> GDP + Thioredoxin (R02019, EC 1.17.4.1). Catalysed by ribonucleoside-diphosphate reductase alpha chain: LKI_06745; ribonucleoside-diphosphate reductase beta chain: LKI_06755.
(4) dGDP => dGTP. ATP + dGDP <=> ADP + dGTP (R01857, EC 2.7.4.6). Catalysed by nucleoside-diphosphate kinase: LKI_08065.
(5) New starting compound: CDP => dCDP. dCDP + Thioredoxin disulfide + H2O <=> Thioredoxin + CDP (R02024, EC 1.17.4.1). Catalysed by ribonucleoside-diphosphate reductase alpha chain: LKI_06745; ribonucleoside-diphosphate reductase beta chain: LKI_06755.
(6) dCDP <=> dCTP. ATP + dCDP <=> ADP + dCTP (R02326, EC 2.7.4.6). Catalysed by nucleoside-diphosphate kinase: LKI_08065.
(7) New starting compound: UDP => dUDP. Reaction R02018 (LKI_06745, LKI_06755), as in step 1 of module M00938.
(8) dUDP <=> dUTP. Reaction R02331 (LKI_08065), as in step 2 of module M00938.

De novo pyrimidine biosynthesis, glutamine (+ PRPP) => UMP (module M00051, partly present):
(1) L-Glutamine => Carbamoyl phosphate. 2 ATP + L-Glutamine + HCO3- + H2O <=> 2 ADP + Orthophosphate + L-Glutamate + Carbamoyl phosphate (R00575, EC 6.3.5.5). Catalysed by carbamoyl-phosphate synthase large subunit: carB (LKI_01250), carB (LKI_09065); carbamoyl-phosphate synthase small subunit: LKI_09060.
(2) Carbamoyl phosphate => N-Carbamoyl-L-aspartate. Carbamoyl phosphate + L-Aspartate <=> Orthophosphate + N-Carbamoyl-L-aspartate (R01397, EC 2.1.3.2). Catalysed by aspartate carbamoyltransferase catalytic subunit: pyrB (LKI_01265).
(3) N-Carbamoyl-L-aspartate <=> (S)-Dihydroorotate. (S)-Dihydroorotate + H2O <=> N-Carbamoyl-L-aspartate (R01993, EC 3.5.2.3). Catalysed by dihydroorotase: LKI_01260.
(4) (S)-Dihydroorotate <=> Orotate. (S)-Dihydroorotate + Fumarate <=> Orotate + Succinate (R01867, EC 1.3.98.1). Catalysed by dihydroorotate dehydrogenase (fumarate): LKI_09935. Alternatively: (S)-Dihydroorotate + NAD+ <=> Orotate + H+ + NADH (R01869, EC 1.3.1.14). Catalysed by dihydroorotate dehydrogenase (NAD+) catalytic subunit: LKI_01245.
(5) Orotate + 5-Phospho-alpha-D-ribose 1-diphosphate <=> Orotidine 5'-phosphate. Orotidine 5'-phosphate + Diphosphate <=> Orotate + 5-Phospho-alpha-D-ribose 1-diphosphate (R01870, EC 2.4.2.10). Catalysed by orotate phosphoribosyltransferase: pyrE (LKI_01235).
(6) Orotidine 5'-phosphate => UMP. Orotidine 5'-phosphate <=> UMP + CO2 (R00965, EC 4.1.1.23). Catalysed by orotidine-5'-phosphate decarboxylase: LKI_01240.

Further reactions:
Uracil => UMP. UMP + Diphosphate <=> Uracil + 5-Phospho-alpha-D-ribose 1-diphosphate (R00966, EC 2.4.2.9). Catalysed by uracil phosphoribosyltransferase: LKI_02295; pyrimidine operon attenuation protein / uracil phosphoribosyltransferase: LKI_09055.
UMP => Uridine. UMP + H2O <=> Uridine + Orthophosphate (R00963, EC 3.1.3.5). Catalysed by 5'-nucleotidase: LKI_08530.
Uridine => UMP. ATP + Uridine <=> ADP + UMP (R00964, EC 2.7.1.48). Catalysed by uridine kinase: LKI_02725.
Uridine => UMP. UTP + Uridine <=> UDP + UMP (R00967). Catalysed by uridine kinase: LKI_02725.
Uridine => UMP. GTP + Uridine <=> GDP + UMP (R00968, EC 2.7.1.48). Catalysed by uridine kinase: LKI_02725.
Uridine => UMP. ITP + Uridine <=> IDP + UMP (R00970). Catalysed by uridine kinase: LKI_02725.
Uridine => UMP. dGTP + Uridine <=> dGDP + UMP (R01880). Catalysed by uridine kinase: LKI_02725.
Uridine => UMP. dTTP + Uridine <=> dTDP + UMP (R02097). Catalysed by uridine kinase: LKI_02725.
Uridine => UMP. dCTP + Uridine <=> dCDP + UMP (R02327). Catalysed by uridine kinase: LKI_02725.
Uridine => UMP. dUTP + Uridine <=> dUDP + UMP (R02332). Catalysed by uridine kinase: LKI_02725.
dUMP => dUDP. ATP + dUMP <=> ADP + dUDP (R02098, EC 2.7.4.9). Catalysed by dTMP kinase: LKI_06935.
dUMP => Deoxyuridine. dUMP + H2O <=> Deoxyuridine + Orthophosphate (R02102, EC 3.1.3.5). Catalysed by 5'-nucleotidase: LKI_08530.
Deoxyuridine => dUMP. ATP + Deoxyuridine <=> ADP + dUMP (R02099, EC 2.7.1.21). Catalysed by thymidine kinase: LKI_07190.
dTMP => Thymidine. dTMP + H2O <=> Thymidine + Orthophosphate (R01569, EC 3.1.3.5). Catalysed by 5'-nucleotidase: LKI_08530.
Thymidine => dTMP. ATP + Thymidine <=> ADP + dTMP (R01567, EC 2.7.1.21). Catalysed by thymidine kinase: LKI_07190.
UTP => dUTP. UTP + Formate <=> dUTP + CO2 + H2O (R11635, EC 1.1.98.6). Catalysed by ribonucleoside-triphosphate reductase (formate): LKI_07845, LKI_07850.
Cytidine => CMP. ATP + Cytidine <=> ADP + CMP (R00513, EC 2.7.1.48). Catalysed by uridine kinase: LKI_02725.
CMP => Cytidine. CMP + H2O <=> Cytidine + Orthophosphate (R00511, EC 3.1.3.5). Catalysed by 5'-nucleotidase: LKI_08530.
Cytidine => CMP. UTP + Cytidine <=> UDP + CMP (R00516). Catalysed by uridine kinase: LKI_02725.
CMP <=> CDP. ATP + CMP <=> ADP + CDP (R00512, EC 2.7.4.25). Catalysed by CMP/dCMP kinase: LKI_09440.
dCMP => dUMP. dCMP + H2O <=> dUMP + Ammonia (R01663, EC 3.5.4.12). Catalysed by dCMP deaminase: LKI_07920.
dCMP => Deoxycytidine. dCMP + H2O <=> Deoxycytidine + Orthophosphate (R01664, EC 3.1.3.5). Catalysed by 5'-nucleotidase: LKI_08530.
dCMP <=> dCDP. ATP + dCMP <=> ADP + dCDP (R01665, EC 2.7.4.25). Catalysed by CMP/dCMP kinase: LKI_09440.
2'-Deoxy-5-hydroxymethylcytidine-5'-diphosphate => 2'-Deoxy-5-hydroxymethylcytidine-5'-triphosphate. 2'-Deoxy-5-hydroxymethylcytidine-5'-diphosphate + ATP <=> 2'-Deoxy-5-hydroxymethylcytidine-5'-triphosphate + ADP (R00139, EC 2.7.4.6). Catalysed by nucleoside-diphosphate kinase: LKI_08065.
Deoxycytidine => Deoxyuridine. Deoxycytidine + H2O <=> Deoxyuridine + Ammonia (R02485, EC 3.5.4.5). Catalysed by cytidine deaminase: LKI_05455.
Cytidine => CMP. GTP + Cytidine <=> GDP + CMP (R00517, EC 2.7.1.48). Catalysed by uridine kinase: LKI_02725.
Cytidine => CMP. dATP + Cytidine <=> dADP + CMP (R01548). Catalysed by uridine kinase: LKI_02725.
Cytidine => Uridine. Cytidine + H2O <=> Uridine + Ammonia (R01878, EC 3.5.4.5). Catalysed by cytidine deaminase: LKI_05455.
Cytidine => CMP. dGTP + Cytidine <=> dGDP + CMP (R02091). Catalysed by uridine kinase: LKI_02725.
Cytidine => CMP. dCTP + Cytidine <=> dCDP + CMP (R02371). Catalysed by uridine kinase: LKI_02725.
Cytidine => CMP. dUTP + Cytidine <=> dUDP + CMP (R02372). Catalysed by uridine kinase: LKI_02725.
CTP => dCTP. CTP + Formate <=> dCTP + CO2 + H2O (R11636, EC 1.1.98.6). Catalysed by ribonucleoside-triphosphate reductase (formate): LKI_07845, LKI_07850.
2',3'-Cyclic UMP => 3'-UMP. 2',3'-Cyclic UMP + H2O <=> 3'-UMP (R03538, EC 3.1.4.16). Catalysed by 2',3'-cyclic-nucleotide 2'-phosphodiesterase / 3'-nucleotidase: LKI_06385.
3'-UMP => Uridine. 3'-UMP + H2O <=> Uridine + Orthophosphate (R01877, EC 3.1.3.6). Catalysed by 2',3'-cyclic-nucleotide 2'-phosphodiesterase / 3'-nucleotidase: LKI_06385.
2',3'-Cyclic CMP => 3'-CMP. 2',3'-Cyclic CMP + H2O <=> 3'-CMP (R03929, EC 3.1.4.16). Catalysed by 2',3'-cyclic-nucleotide 2'-phosphodiesterase / 3'-nucleotidase: LKI_06385.
3'-CMP => Cytidine. 3'-CMP + H2O <=> Cytidine + Orthophosphate (R02370, EC 3.1.3.6). Catalysed by 2',3'-cyclic-nucleotide 2'-phosphodiesterase / 3'-nucleotidase: LKI_06385.

Modules complete in this genome:
Pyrimidine ribonucleotide biosynthesis, UMP => UDP/UTP,CDP/CTP (M00052)
Deoxyribonucleotide biosynthesis, ADP/GDP/CDP/UDP => dATP/dGTP/dCTP/dUTP (M00053)
Pyrimidine deoxyribonucleotide biosynthesis, UDP => dTTP (M00938)
